Organism: Actinacidiphila guanduensis. Proteins placed by automatic annotation (unreviewed entries).

Member: glucose-1-phosphate adenylyltransferase (EC 2.7.7.27). Genes: glgC (SAMN05216259_101364, A0A1G9VQR7)
  alpha-D-glucose 1-phosphate + ATP + H(+) = ADP-alpha-D-glucose + diphosphate [RHEA:12120]
Member: maltokinase (EC 2.7.1.175). Genes: SAMN05216259_10385 (A0A1G9ZB64)
  D-maltose + ATP = alpha-maltose 1-phosphate + ADP + H(+) [RHEA:31915]
Other members. Genes: glgB (SAMN05216259_10386, A0A1G9ZB94)

Pathway: glycogen biosynthesis (glycan biosynthesis) in Actinacidiphila guanduensis.
